MapMan bin: Chromatin organisation > DNA methylation > RNA-directed DNA methylation (RdDM) pathway > DNA methylation accessory complex (DDR) > component RDM1
Species: Durio zibethinus
Database: MapMan bin assignment (PLAZA 5.0)
Identifier: 12.5.1.14.3
Parent bin: Chromatin organisation > DNA methylation > RNA-directed DNA methylation (RdDM) pathway > DNA methylation accessory complex (DDR)

Genes assigned to this bin (2):
- Duzib114G0324
- Duzib212G0360
